Aeromonas_bestiarum_S27_bc27__testmultiplegenomes_RAST_fbamodel_SEED_model (TheMEMOLab/SalmonMicrobialGenomeAtlas_SMGA): Galactose metabolism
Organism: Aeromonas bestiarum
8 reactions and 12 genes.
The model file names no subsystems; reactions are grouped by the subsystem or pathway that their identifiers have in BiGG, VMH, KEGG or MetaCyc, so a group may be only a fragment of its pathway.

reaction | equation | compartment | EC | gene rule | PMID
ATP:D-tagatose-6-phosphate 1-phosphotransferase | ATP + D-Tagatose 6-phosphate <-> ADP + H+ + D-Tagatose 1,6-biphosphate | cytosol_0 | 2.7.1.11, 2.7.1.144, 2.7.1.56 | Aeromonas_bestiarum_S27_bc27__testmultiplegenomes.RAST.CDS.626 | -
D tagatose 1 6 bisphosphate D glyceraldehyde 3 phosphate lyase glycerone phosphate forming | D-Tagatose 1,6-biphosphate <-> Glycerone-phosphate + Glyceraldehyde3-phosphate | cytosol_0 | 4.1.2.40 | Aeromonas_bestiarum_S27_bc27__testmultiplegenomes.RAST.CDS.3936 or Aeromonas_bestiarum_S27_bc27__testmultiplegenomes.RAST.CDS.3943 | -
UDPglucose 4-epimerase | UDP-glucose <-> UDP-galactose | cytosol_0 | 5.1.3.2 | Aeromonas_bestiarum_S27_bc27__testmultiplegenomes.RAST.CDS.3327 or Aeromonas_bestiarum_S27_bc27__testmultiplegenomes.RAST.CDS.1963 or Aeromonas_bestiarum_S27_bc27__testmultiplegenomes.RAST.CDS.1484 | -
UDPglucose:alpha-D-galactose-1-phosphate uridylyltransferase | UDP-glucose + D-Galactose 1-phosphate <-> UDP-galactose + Glucose-1-phosphate | cytosol_0 | 2.7.7.12 | Aeromonas_bestiarum_S27_bc27__testmultiplegenomes.RAST.CDS.3326 | -
Protein-N(pai)-phosphohistidine:sugar N(pai)-phosphotransferase | Dulcose + Protein N-pros-phosphohistidine <-> Galactitol 1-phosphate + Protein histidine | cytosol_0 | 2.7.1.69 | Aeromonas_bestiarum_S27_bc27__testmultiplegenomes.RAST.CDS.3003 or Aeromonas_bestiarum_S27_bc27__testmultiplegenomes.RAST.CDS.3002 | -
N-Acetyl-D-galactosamine 6-phosphate amidohydrolase | H2O + N-Acetyl-D-galactosamine 6-phosphate <-> Acetate + D-Galactosamine 6-phosphate | cytosol_0 | 3.5.1.25 | Aeromonas_bestiarum_S27_bc27__testmultiplegenomes.RAST.CDS.4592 or Aeromonas_bestiarum_S27_bc27__testmultiplegenomes.RAST.CDS.3937 | -
ATP:D-galactose 1-phosphotransferase | ATP + Galactose -> ADP + H+ + D-Galactose 1-phosphate | cytosol_0 | 2.7.1.6 | Aeromonas_bestiarum_S27_bc27__testmultiplegenomes.RAST.CDS.3325 | -
UTP alpha D galactose 1 phosphate uridylyltransferase | UTP + D-Galactose 1-phosphate -> PPi + UDP-galactose | cytosol_0 | 2.7.7.10 | Aeromonas_bestiarum_S27_bc27__testmultiplegenomes.RAST.CDS.3326 | -

Genes: Aeromonas_bestiarum_S27_bc27__testmultiplegenomes.RAST.CDS.626, Aeromonas_bestiarum_S27_bc27__testmultiplegenomes.RAST.CDS.3327, Aeromonas_bestiarum_S27_bc27__testmultiplegenomes.RAST.CDS.1963, Aeromonas_bestiarum_S27_bc27__testmultiplegenomes.RAST.CDS.1484, Aeromonas_bestiarum_S27_bc27__testmultiplegenomes.RAST.CDS.3936, Aeromonas_bestiarum_S27_bc27__testmultiplegenomes.RAST.CDS.3943, Aeromonas_bestiarum_S27_bc27__testmultiplegenomes.RAST.CDS.3003, Aeromonas_bestiarum_S27_bc27__testmultiplegenomes.RAST.CDS.3002, Aeromonas_bestiarum_S27_bc27__testmultiplegenomes.RAST.CDS.3326, Aeromonas_bestiarum_S27_bc27__testmultiplegenomes.RAST.CDS.4592, Aeromonas_bestiarum_S27_bc27__testmultiplegenomes.RAST.CDS.3937, Aeromonas_bestiarum_S27_bc27__testmultiplegenomes.RAST.CDS.3325